One subsystem of EMBL GEMs Celeribacter neptunius DSM 26471, a genome-scale metabolic model of Celeribacter neptunius DSM 26471: 112 reactions and 99 genes.
The model file names no subsystems; reactions are grouped by the subsystem or pathway that their identifiers have in BiGG, VMH, KEGG or MetaCyc, so a group may be only a fragment of its pathway.

- (S)-Propane-1,2-diol [extracellular space] ⇌ (S)-Propane-1,2-diol [cytosol]. S-Propane-1,2-diol facilitated transport, no gene assigned.
- H2O + 2-Hydroxyhepta-2-4-dienedioate → 2,4-Dihydroxyhept-2-enedioate in the cytosol. 2hh24dd hydratase, encoded by WP_090061489.1.
- 2,4-Dihydroxyhept-2-enedioate → Pyruvate + Succinic semialdehyde in the cytosol. 2,4-dihydroxyhept-2-ene-1,7-dioic acid aldolase (EC 4.1.2.52), encoded by WP_090061488.1 or (WP_090061488.1 and WP_090062364.1).
- Methylisocitrate ⇌ Pyruvate + Succinate in the cytosol. Methylisocitrate lyase (EC 4.1.3.30), encoded by WP_090057454.1.
- Succinyl-CoA + 3-Methylbutanoic acid ⇌ Succinate + Isovaleryl-CoA in the cytosol. 3-oxoacid CoA-transferase (Succinyl-CoA: 3-methylbutanoate), no gene assigned.
- 4-Methyl-2-oxopentanoate + CoA + Ferredoxin (oxidized form 4:2) ⇌ CO2 + H+ + Isovaleryl-CoA + Ferredoxin (reduced form 4:2) in the cytosol. 4-methyl-2-oxopentaoate dehydrogenase (ferredoxin), no gene assigned.
- 2-Oxobutanoate + CoA + Ferredoxin (oxidized form 4:2) ⇌ CO2 + H+ + Propanoyl-CoA + Ferredoxin (reduced form 4:2) in the cytosol. Pyruvate synthase, no gene assigned.
- H2O + Oxaloacetate + Propanoyl-CoA → 2-Methylcitrate + CoA + H+ in the cytosol. 2-methylcitrate synthase (EC 2.3.3.5), no gene assigned.
- 2-Methylcitrate → Cis-2-Methylaconitate + H2O in the cytosol. 2-methylcitrate dehydratase (EC 4.2.1.79), no gene assigned.
- Cis-2-Methylaconitate + H2O ⇌ Methylisocitrate in the cytosol. 2-methylisocitrate dehydratase (EC 4.2.1.99), encoded by WP_090056650.1 or WP_090056654.1.
- Propanoyl-CoA + Succinate → Propionate (n-C3:0) + Succinyl-CoA in the cytosol. Propanoyl-CoA: succinate CoA-transferase (EC 2.8.3.1), encoded by WP_090061821.1.
- ATP + CoA + Propionate (n-C3:0) → ADP + Phosphate + Propanoyl-CoA in the cytosol. Acetate-CoA ligase (ADP-forming) (EC 6.2.1.13), encoded by WP_090060851.1.
- Phosphate + Propanoyl-CoA → CoA + Propanoyl phosphate in the cytosol. Phosphate acetyltransferase (EC 2.3.1.8), no gene assigned.
- ADP + Propanoyl phosphate ⇌ ATP + Propionate (n-C3:0) in the cytosol. Propionate kinase (EC 2.7.2.15), encoded by WP_090060519.1.
- Succinyl-CoA → (S)-Methylmalonyl-CoA in the cytosol. Methylmalonyl-CoA mutase, encoded by WP_090055367.1.
- H+ + (S)-Methylmalonyl-CoA → CO2 + Propanoyl-CoA in the cytosol. Methylmalonyl-CoA decarboxylase (EC 4.1.1.9), no gene assigned.
- (R)-Methylmalonyl-CoA ⇌ (S)-Methylmalonyl-CoA in the cytosol. Methylmalonyl-CoA epimerase (EC 5.1.99.1), encoded by WP_090062095.1 or WP_090063066.1.
- Succinyl-CoA → (R)-Methylmalonyl-CoA in the cytosol. Methylmalonyl-CoA mutase (EC 5.4.99.2), encoded by WP_090055367.1.
- 3-hydroxycinnamic acid + H+ + NADH + O2 → 2,3-dihydroxicinnamic acid + H2O + NAD+ in the cytosol. 3-hydroxycinnamate hydroxylase (EC 1.14.13.127), encoded by WP_090059369.1.
- 2,3-dihydroxicinnamic acid + O2 → H+ + 2-hydroxy-6-ketononatrienedioate in the cytosol. 2,3-dihydroxycinnamate 1,2-dioxygenase (EC 1.13.11.16), no gene assigned.
- H2O + 2-hydroxy-6-ketononatrienedioate → Fumarate + H+ + 2-Oxopent-4-enoate in the cytosol. 2-hydroxy-6-ketononotrienedioate hydrolase (EC 3.7.1.14), encoded by WP_090057046.1.
- H2O + 2-Oxopent-4-enoate → 4-Hydroxy-2-oxopentanoate in the cytosol. 2-oxopent-4-enoate hydratase (EC 4.2.1.80), encoded by WP_090060964.1 or WP_090060967.1 or WP_090061489.1.
- 4-Hydroxy-2-oxopentanoate → Acetaldehyde + Pyruvate in the cytosol. 4-hydroxy-2-oxopentanoate aldolase (EC 4.1.3.39), encoded by WP_090060965.1.
- Acetaldehyde + H2O + NAD+ → Acetate + 2 H+ + NADH in the cytosol. Aldehyde dehydrogenase (acetaldehyde, NAD) (EC 1.2.1.5), encoded by WP_090057970.1 or WP_090060863.1 or WP_090061204.1 or WP_090061656.1 or WP_090063114.1 or WP_090063224.1.
- Acetaldehyde + H2O + NADP+ → Acetate + 2 H+ + NADPH in the cytosol. Aldehyde dehydrogenase (acetaldehyde, NADP) (EC 1.2.1.5), encoded by WP_090061656.1.
- 3-(3-hydroxy-phenyl)propionate + H+ + NADH + O2 → 3-(2,3-Dihydroxyphenyl)propanoate + H2O + NAD+ in the cytosol. 3-(3-hydroxy-phenyl)propionate hydroxylase (EC 1.14.13.127), encoded by WP_090059369.1.
- 3-(2,3-Dihydroxyphenyl)propanoate + O2 → H+ + 2-Hydroxy-6-oxonona-2,4-diene-1,9-dioate in the cytosol. 2,3-dihydroxypheylpropionate 1,2-dioxygenase (EC 1.13.11.16), no gene assigned.
- H2O + 2-Hydroxy-6-oxonona-2,4-diene-1,9-dioate → H+ + 2-Oxopent-4-enoate + Succinate in the cytosol. 2-hydroxy-6-ketonona-2,4-dienedioic acid hydrolase (EC 3.7.1.14), encoded by WP_090057046.1.
- 5-Dehydro-D-gluconate + H+ + NADPH ⇌ D-Gluconate + NADP+ in the cytosol. 5-dehydro-D-gluconate reductase (EC 1.1.1.69), encoded by WP_090060856.1.
- D-Ribulose 5-phosphate ⇌ D-Arabinose 5-phosphate in the cytosol. Arabinose-5-phosphate isomerase (EC 5.3.1.13), encoded by WP_090061065.1.
- D-Glyceraldehyde + H+ + NADH ⇌ Glycerol + NAD+ in the cytosol. Alcohol dehydrogenase (glycerol) (EC 1.1.1.72), encoded by WP_090061907.1 or WP_090063355.1.
- ATP + Glycerol → ADP + Glycerol 3-phosphate + H+ in the cytosol. Glycerol kinase (EC 2.7.1.30), encoded by WP_090061906.1.
- Glycerol 3-phosphate + NADP+ ⇌ Dihydroxyacetone phosphate + H+ + NADPH in the cytosol. Glycerol-3-phosphate dehydrogenase (NADP) (EC 1.1.1.94), encoded by WP_090060975.1 or WP_090061817.1.
- L-Rhamnulose 1-phosphate ⇌ Dihydroxyacetone phosphate + L-Lactaldehyde in the cytosol. Rhamnulose-1-phosphate aldolase (EC 4.1.2.19), encoded by WP_090061781.1.
- D-Tagatose 1,6-biphosphate ⇌ Dihydroxyacetone phosphate + Glyceraldehyde 3-phosphate in the cytosol. Tagatose-bisphosphate aldolase (EC 4.1.2.40), no gene assigned.
- H2O + L-Lactaldehyde + NAD+ → 2 H+ + L-Lactate + NADH in the cytosol. Lactaldehyde dehydrogenase (EC 1.2.1.22), encoded by WP_090061656.1 or WP_090063224.1 or WP_090063355.1.
- NAD+ + Butanol ⇌ Butanal + H+ + NADH in the cytosol. Alcohol dehydrogenase (butanol) (EC 1.1.1, 1.1.1.-), encoded by WP_090061907.1.
- Butanal + H2O + NAD+ → Butyrate (n-C4:0) + 2 H+ + NADH in the cytosol. Aldehyde dehydrogenase (butanal, NAD), encoded by WP_090063224.1.
- Acetyl-CoA + Butyrate (n-C4:0) → Acetate + Butanoyl-CoA in the cytosol. Acetyl-CoA:butyrate-CoA transferase (EC 2.8.3.8), encoded by (WP_090061455.1 and WP_090062183.1) or (WP_090062540.1 and WP_090062901.1).
- H2O + NAD+ + Phenylacetaldehyde ⇌ 2 H+ + NADH + Phenylacetic acid in the cytosol. Aldehyde dehydrogenase (phenylacetaldehyde, NAD) (EC 1.2.1.5), encoded by WP_090059458.1 or WP_090061720.1.
- H2O + NADP+ + Propanal → 2 H+ + NADPH + Propionate (n-C3:0) in the cytosol. Aldehyde dehydrogenase (propanal, NADP), encoded by WP_090061656.1.
- Allantoate + 2 H+ + 2 H2O → CO2 + 2 Ammonium + (-)-Ureidoglycolate in the cytosol. Allantoate amidohydrolase (EC 3.5.3.9), encoded by WP_090059531.1.
- D Arabinose ⇌ D-Ribulose in the cytosol. L-fucose isomerase (EC 5.3.1.3), encoded by WP_090061147.1.
- L-Arabinose ⇌ L-Ribulose in the cytosol. L-arabinose isomerase (EC 5.3.1.4), no gene assigned.
- ATP + L-Ribulose → ADP + H+ + L-Ribulose 5-phosphate in the cytosol. L-ribulokinase (L-ribulose) (EC 2.7.1.16), no gene assigned.
- L-Ribulose 5-phosphate ⇌ D-Xylulose 5-phosphate in the cytosol. L-ribulose-phosphate 4-epimerase (EC 5.1.3.4), encoded by WP_090060101.1.
- H2O + Cyclic diguanosine monophosphate → H+ + 5-Phosphoguanylyl(3->5)guanosine in the cytosol. 3,5-cyclic-nucleotide phosphodiesterase, encoded by WP_090057720.1 or WP_090058421.1 or WP_090060094.1 or WP_090060690.1 or WP_090060775.1 or WP_090061623.1.
- ATP + Deoxyribose → 2-Deoxy-D-ribose 5-phosphate + ADP + H+ in the cytosol. Deoxyribokinase (EC 2.7.1.15), encoded by WP_090060394.1 or WP_090061983.1.
- 2-Deoxy-D-ribose 5-phosphate → Acetaldehyde + Glyceraldehyde 3-phosphate in the cytosol. Deoxyribose-phosphate aldolase (EC 4.1.2.4), encoded by WP_090060341.1.
- 2-Deoxy-D-ribose 1-phosphate ⇌ 2-Deoxy-D-ribose 5-phosphate in the cytosol. Phosphopentomutase 2 (deoxyribose) (EC 5.4.2.7), encoded by WP_090062130.1.
- Formyl-CoA + Oxalate ⇌ Formate + Oxalyl-CoA in the cytosol. Formyl-CoA Transferase (EC 2.8.3.16), encoded by WP_090060651.1 or WP_090063090.1.
- Psicoselysine ⇌ Fructoselysine in the cytosol. Fructoselysine 3-epimerase, encoded by WP_090061382.1.
- ATP + Fructoselysine → ADP + Fructoselysine Phosphate + H+ in the cytosol. Fructoselysine Kinase, encoded by WP_090061381.1.
- Fructoselysine Phosphate + H2O ⇌ D-Glucose 6-phosphate + L-Lysine in the cytosol. Fructoselysine phosphate deglycase, encoded by WP_090061386.1.
- D-Glucose 1-phosphate ⇌ D-Glucose 6-phosphate in the cytosol. Phosphoglucomutase (EC 5.4.2.5), encoded by WP_090055455.1.
- Glycerol 2-phosphate + H2O → Glycerol + Phosphate in the cytosol. Glycerol-2-phosphate phosphatase (EC 3.1.3.19), encoded by WP_090055658.1.
- D-Glucarate → 5-Dehydro-4-deoxy-D-glucarate + H2O in the cytosol. Glucarate dehydratase (EC 4.2.1.40), no gene assigned.
- 5-Dehydro-4-deoxy-D-glucarate → 2-Hydroxy-3-oxopropanoate + Pyruvate in the cytosol. 5-dehydro-4-deoxyglucarate aldolase (EC 4.1.2.20), encoded by WP_090061167.1.
- Hydroxypyruvate ⇌ 2-Hydroxy-3-oxopropanoate in the cytosol. Hydroxypyruvate isomerase (EC 5.3.1.22), encoded by WP_090060378.1.
- 2-Hydroxy-3-oxopropanoate + H+ + NADH ⇌ (R)-Glycerate + NAD+ in the cytosol. Tartronate semialdehyde reductase (EC 1.1.1.60), encoded by WP_090057349.1 or WP_090061454.1.
- Galactitol 1-phosphate + NAD+ ⇌ H+ + NADH + D-Tagatose 6-phosphate in the cytosol. Galactitol-1-phosphate dehydrogenase (EC 1.1.1.251, 1.1.1.), encoded by WP_090061970.1.
- ATP + D-Tagatose 6-phosphate → ADP + H+ + D-Tagatose 1,6-biphosphate in the cytosol. Phosphofructokinase (EC 2.7.1.56), encoded by WP_090061768.1.
- D-Glucuronate ⇌ D-Fructuronate in the cytosol. Glucuronate isomerase (D-glucuronate) (EC 5.3.1.12), no gene assigned.
- D-Mannonate + NAD+ ⇌ D-Fructuronate + H+ + NADH in the cytosol. Mannonate oxidoreductase (EC 1.1.1.57), encoded by WP_090061572.1.
- ATP + D-Mannose → ADP + H+ + D-Mannose 6-phosphate in the cytosol. Hexokinase (D-mannose:ATP) (EC 2.7.1.7), no gene assigned.
- D-Mannose 6-phosphate ⇌ D-Fructose 6-phosphate in the cytosol. Mannose-6-phosphate isomerase (EC 5.3.1.8), no gene assigned.
- NAD+ + D-Sorbitol 6-phosphate ⇌ D-Fructose 6-phosphate + H+ + NADH in the cytosol. Sorbitol-6-phosphate dehydrogenase (EC 1.1.1.140), encoded by WP_090061788.1.
- D-Mannose 1-phosphate ⇌ D-Mannose 6-phosphate in the cytosol. Phosphomannomutase (EC 5.4.2.8), encoded by WP_090060959.1 or WP_090060988.1.
- H+ + Hydroxypyruvate + NADH → (R)-Glycerate + NAD+ in the cytosol. Hydroxypyruvate reductase (NADH) (EC 1.1.1.81), encoded by WP_090060184.1 or WP_090061757.1 or WP_090062451.1.
- H+ + Hydroxypyruvate + NADPH → (R)-Glycerate + NADP+ in the cytosol. Hydroxypyruvate reductase (NADPH) (EC 1.1.1.81), encoded by WP_090061757.1.
- D-Mannonate → 2-Dehydro-3-deoxy-D-gluconate + H2O in the cytosol. D-mannonate hydrolyase (EC 4.2.1.8), no gene assigned.
- Trehalose ⇌ Maltose in the cytosol. Maltose trehalose isomerase (EC 5.4.99.16), encoded by WP_090061276.1.
- Maltose + Maltotriose → D-Glucose + Maltotetraose in the cytosol. Amylomaltase (maltotriose) (EC 2.4.1.25), encoded by WP_090059356.1.
- D-Glucose ⇌ D-Fructose in the cytosol. Xylose isomerase (EC 5.3.1.5), encoded by WP_090058718.1.
- ATP + D-Fructose → ADP + D-Fructose 6-phosphate + H+ in the cytosol. Hexokinase (D-fructose:ATP) (EC 2.7.1.4), encoded by WP_090062261.1.
- Maltose + Maltotetraose → D-Glucose + Maltopentaose in the cytosol. Amylomaltase (maltotetraose) (EC 2.4.1.25), encoded by WP_090059356.1.
- Maltose + Maltopentaose → D-Glucose + Maltohexaose in the cytosol. Amylomaltase (maltopentaose) (EC 2.4.1.25), encoded by WP_090059356.1.
- Maltose + Maltohexaose → D-Glucose + Maltoheptaose in the cytosol. Amylomaltase (maltohexaose) (EC 2.4.1.25), encoded by WP_090059356.1.
- H2O + Maltoheptaose → D-Glucose + Maltohexaose in the cytosol. Maltodextrin glucosidase (maltoheptaose) (EC 3.2.1.20), encoded by WP_090058665.1.
- H2O + Maltohexaose → D-Glucose + Maltopentaose in the cytosol. Maltodextrin glucosidase (maltohexaose) (EC 3.2.1.20), encoded by WP_090058665.1.
- H2O + Maltopentaose → D-Glucose + Maltotetraose in the cytosol. Maltodextrin glucosidase (maltopentaose) (EC 3.2.1.74), encoded by WP_090058665.1.
- H2O + Maltotetraose → D-Glucose + Maltotriose in the cytosol. Maltodextrin glucosidase (maltotetraose), encoded by WP_090058665.1.
- H2O + Maltotriose → D-Glucose + Maltose in the cytosol. Maltodextrin glucosidase (maltotriose) (EC 3.2.1.20), encoded by WP_090058665.1.
- Maltopentaose + Phosphate ⇌ D-Glucose 1-phosphate + Maltotetraose in the cytosol. Maltodextrin phosphorylase (maltopentaose) (EC 2.4.1.1), encoded by WP_090059364.1.
- Maltohexaose + Phosphate ⇌ D-Glucose 1-phosphate + Maltopentaose in the cytosol. Maltodextrin phosphorylase (maltohexaose) (EC 2.4.1.1), encoded by WP_090059364.1.
- Maltoheptaose + Phosphate ⇌ D-Glucose 1-phosphate + Maltohexaose in the cytosol. Maltodextrin phosphorylase (maltoheptaose) (EC 2.4.1.1), encoded by WP_090059364.1.
- H+ + NADPH + O2 + Phenylacetyl-CoA → H2O + NADP+ + Ring 1,2-epoxyphenylacetyl-CoA in the cytosol. Ring 1,2-phenylacetyl-CoA epoxidase (NADPH), no gene assigned.
- Ring 1,2-epoxyphenylacetyl-CoA ⇌ 2-oxepin-2(3H)-ylideneacetyl-CoA in the cytosol. Ring 1,2-epoxyphenylacetyl-CoA isomerase (oxepin-CoA forming), encoded by WP_090056414.1.
- 2-oxepin-2(3H)-ylideneacetyl-CoA + 2 H2O + NADP+ → 3-oxo-5,6-dehydrosuberyl-CoA + 2 H+ + NADPH in the cytosol. Oxepin-CoA hydrolase/ 3-oxo-5,6-dehydrosuberyl-CoA semialdehyde dehydrogenase (NADP+), encoded by WP_090062055.1.
- 3-oxo-5,6-dehydrosuberyl-CoA + CoA → 2,3-dehydroadipyl-CoA + Acetyl-CoA in the cytosol. 3-oxo-5,6-dehydrosuberyl-CoA thiolase (EC 2.3.1.223), encoded by WP_090056414.1 and WP_090062181.1.
- 2,3-dehydroadipyl-CoA + H2O ⇌ (3S)-3-Hydroxyadipyl-CoA in the cytosol. 2,3-dehydroadipyl-CoA hydratase (EC 4.2.1.17), encoded by WP_090058954.1.
- (3S)-3-Hydroxyadipyl-CoA + NAD+ ⇌ H+ + NADH + 3-Oxoadipyl-CoA in the cytosol. 3-hydroxyadipyl-CoA dehydrogenase (NAD+) (EC 1.1.1.35), no gene assigned.
- Acetoacetate + Acetyl-CoA → Acetoacetyl-CoA + Acetate in the cytosol. Acetyl-CoA:acetoacetyl-CoA transferase (EC 2.8.3.8), encoded by WP_090062540.1 and WP_090062901.1.
- Acetyl-CoA + Hexanoate (n-C6:0) → Acetate + Hexanoyl-CoA (n-C6:0CoA) in the cytosol. Acetyl-CoA:hexanoate-CoA transferase (EC 2.8.3.8), encoded by (WP_090061455.1 and WP_090062183.1) or (WP_090062540.1 and WP_090062901.1).
- 2-Phosphoglycolate + H2O → Glycolate + Phosphate in the cytosol. Phosphoglycolate phosphatase (EC 3.1.3.18), encoded by WP_090055455.1 or WP_090056038.1 or WP_090060001.1 or WP_090060135.1 or WP_090060700.1.
- Glycolate + Ubiquinone-8 → Glyoxylate + Ubiquinol-8 in the cytosol. Glycolate oxidase, encoded by (WP_090060361.1 and WP_090060363.1) or (WP_090060359.1 and WP_090060361.1 and WP_090060363.1).
- Glycolate + Menaquinone 8 → Glyoxylate + Menaquinol 8 in the cytosol. Glycolate oxidase, encoded by (WP_090060361.1 and WP_090060363.1) or (WP_090060359.1 and WP_090060361.1 and WP_090060363.1).
- 2-Demethylmenaquinone 8 + Glycolate → 2-Demethylmenaquinol 8 + Glyoxylate in the cytosol. Glycolate oxidase, encoded by (WP_090060361.1 and WP_090060363.1) or (WP_090060359.1 and WP_090060361.1 and WP_090060363.1).
- Alpha-D-Ribose 1-phosphate ⇌ Alpha-D-Ribose 5-phosphate in the cytosol. Phosphopentomutase (EC 5.4.2, 5.4.2.2, 5.4.2.7), encoded by WP_090060086.1 or WP_090062130.1.
- L-Rhamnose ⇌ L-Rhamnulose in the cytosol. L-rhamnose isomerase (EC 5.3.1.14), encoded by WP_090061789.1.
- ATP + L-Rhamnulose → ADP + H+ + L-Rhamnulose 1-phosphate in the cytosol. Rhamnulokinase (EC 2.7.1.5), encoded by WP_090061781.1.
- H2O + Sucrose → D-Fructose + D-Glucose in the cytosol. Sucrose hydrolyzing enzyme (EC 3.2.1.48), encoded by WP_090058665.1.
- H2O + Alpha,alpha'-Trehalose 6-phosphate → D-Glucose 6-phosphate + D-Glucose in the cytosol. Trehalose-6-phosphate hydrolase (EC 3.2.1.93), encoded by WP_090058665.1.
- UDPglucose ⇌ UDPgalactose in the cytosol. UDPglucose 4-epimerase (EC 5.1.3.2), encoded by WP_090060132.1 or WP_090060664.1 or WP_090061055.1 or WP_090062906.1.
- H2O + Uridine → D-Ribose + Uracil in the cytosol. Uridine hydrolase (EC 3.2.2.3), no gene assigned.
- ATP + D-Ribose → ADP + H+ + Alpha-D-Ribose 5-phosphate in the cytosol. Ribokinase (EC 2.7.1.15), encoded by WP_090058110.1 or WP_090060394.1 or WP_090061017.1 or WP_090061983.1.
- D-Xylose ⇌ D-Xylulose in the cytosol. Xylose isomerase (EC 5.3.1.5), encoded by WP_090058718.1.
- ATP + D-Xylulose → ADP + H+ + D-Xylulose 5-phosphate in the cytosol. Xylulokinase (EC 2.7.1.17), encoded by WP_090058721.1 or WP_090061781.1.
- Gamma-glutamyl-gamma-butyraldehyde + H2O + NADP+ ⇌ Gamma-glutamyl-gamma aminobutyric acid + 2 H+ + NADPH in the cytosol. Gamma-glutamyl-gamma aminobutyric acid dehydrogenase (EC 1.2.1.-), no gene assigned.
- Gamma-glutamyl-gamma aminobutyric acid + H2O → 4-Aminobutanoate + L-Glutamate in the cytosol. Gamma-glutamyl-gamma-aminobutyric acid hydrolase (EC 3.5.1.94), encoded by WP_090055946.1.
- ATP + L-Glutamate + Putrescine → ADP + Gamma-glutamyl-putrescine + H+ + Phosphate in the cytosol. Gamma glutamyl putrescine synthase (EC 6.3.1.11), encoded by WP_090055750.1.
- Gamma-glutamyl-putrescine + H2O + O2 → Gamma-glutamyl-gamma-butyraldehyde + Hydrogen peroxide + Ammonium in the cytosol. Gamma glutamyl putrescine oxidase, encoded by WP_090057898.1.

Subsystem: Alternate Carbon Metabolism